Adenine and Adenosine Salvage III (PW549113)

Organism: Grimontia hollisae CIP 101886
Category: Metabolic
Propagated by homology from PW002072

Summary
Adenosine is first incorporated into the cytosol through either a nupG or a nupC transporter. Once in the cytosol, adenosine is degraded into adenine by reacting with a water and a adenosine nucleosidase, releasing a D-ribofuranose and a adenine. The adenine then reacts with a PRPP through a adenine phosphoribosyltransferase resulting in the release of a pyrophosphate and an AMP . The AMP in turn reacts with a water molecule through a AMP nucleosidase resulting in the release of a D-ribofuranose 5-phosphate and a adenine.

Proteins
riboflavin synthase; Adenine phosphoribosyltransferase; uridine phosphorylase

Genes in the diagram
VHA_000242, VHA_001844, VHA_001760, apt, VHA_002999

Compounds and other labels in the diagram
Adenine; Adenosine; Adenosine monophosphate; D-Ribose 5-phosphate; Hydrogen Ion; Magnesium; Phosphoribosyl pyrophosphate; Protein; Pyrophosphate; Water; β-D-ribofuranose

Reactions among these elements
1. Adenosine monophosphate + Pyrophosphate <=> Adenine + Phosphoribosyl pyrophosphate; catalyst: Adenine phosphoribosyltransferase, adenine phosphoribosyltransferase
2. Adenosine + Water => β-D-ribofuranose + Adenine; catalyst: riboflavin synthase